remethylation pathway of homocysteine metabolism - cobalamin independent, betaine dependent
Heterocephalus glaber, Rat Genome Database Pathway Ontology annotations

The route of homocysteine remethyation to methionine that mainly occurs in the liver and requires betaine as the methyl donor.

Identifier: PW:0000401
Parent terms: part of homocysteine metabolic pathway
Evidence codes: ISO sequence orthology

Genes annotated directly (1):
- LOC101723121 (betaine--homocysteine S-methyltransferase 1): ISO from SMPDB; ISO PMID:15845641; ISO PMID:20346934

Genes annotated directly: ISO from SMPDB (7):
- Mtr (5-methyltetrahydrofolate-homocysteine methyltransferase)
- Chdh (choline dehydrogenase)
- Aldh7a1 (aldehyde dehydrogenase 7 family member A1)
- Ahcy (adenosylhomocysteinase)
- Pemt (phosphatidylethanolamine N-methyltransferase)
- Mat2b (methionine adenosyltransferase 2 non-catalytic beta subunit)
- Mat2a (methionine adenosyltransferase 2A)
